Valine, leucine and isoleucine degradation in Mycobacterium pseudokansasii
Subsystem of 2341080.3 (emmamglass/ProbioticsAndWomensHealth), a genome-scale metabolic model of Mycobacterium pseudokansasii. It holds 21 reactions and 116 genes.
The model file names no subsystems; reactions are grouped by the subsystem or pathway that their identifiers have in BiGG, VMH, KEGG or MetaCyc, so a group may be only a fragment of its pathway.
Gene identifiers with a prefix, such as mkn:MKAN_04280, appear to be sequence matches in KEGG and can belong to other species.

reaction | equation | compartment | EC | gene rule | PMID
Isovaleryl-Coa Dehydrogenase | Isovaleryl-CoA + FAD ⇌ Dimethylacryloyl-CoA + FADH2 | cytosol | 1.3.8.4, 1.3.99.10, 1.3.99.3 | mkn:MKAN_04280 or rpc:RPC_2197 or psee:FRP1_20730 or rpa:RPA1709 or mkn:MKAN_10000 or rpa:RPA1236 or psey:GU243_03785 or dit:C3V38_08715 or mit:OCO_02270 or cuh:BJN34_30970 or rha:RHA1_ro10306 or fre:Franean1_4497 or gor:KTR9_2786 or mtc:MT1719 or mkn:MKAN_22250 or mdu:MDUV_19660 or cuh:BJN34_31060 or mkn:MKAN_22350 or mkn:MKAN_29050 or mkn:MKAN_08880 or mkn:MKAN_15900 or reh:H16_B0722 or mkn:MKAN_15015 or btrm:SAMEA390648701313 or mkn:MKAN_13895 or bot:CIT37_18745 or rpa:RPA1710 or lbj:LBJ_2860 or fal:FRAAL2621 or mkn:MKAN_16700 or mkn:MKAN_16105 or mkn:MKAN_09925 or rca:Rcas_1889 or mtuc:J113_21320 or rpe:RPE_3823 or bpt:Bpet1211 or mkn:MKAN_15265 or mmi:MMAR_3982 or rpt:Rpal_1908 or eke:EK0264_09235 | -
Enoyl-Coa Hydratase, 3-Hydroxyisovaleryl-Coa Forming | H2O + Dimethylacryloyl-CoA ⇌ 3-Hydroxyisovaleryl-CoA | cytosol | 4.2.1.17 | mkn:MKAN_09625 or mkn:MKAN_09985 or mkn:MKAN_24845 or jaj:EKL02_06545 or mkn:MKAN_09930 or mkn:MKAN_23265 or mkn:MKAN_10100 or mkn:MKAN_00875 or mkn:MKAN_11570 or mkn:MKAN_11740 or mkn:MKAN_09340 or mxe:MYXE_17250 or mkn:MKAN_11935 or mkn:MKAN_08900 or mkn:MKAN_13990 or mkn:MKAN_25500 or mkn:MKAN_27170 or mli:MULP_01082 or mkn:MKAN_16625 or mkn:MKAN_07455 or mkn:MKAN_08170 or mkn:MKAN_19490 or mkn:MKAN_13465 or mkn:MKAN_19500 or mye:AB431_01850 or fal:FRAAL4766 or vbo:CKY39_28850 or mkn:MKAN_10305 or mkn:MKAN_16660 or mkn:MKAN_10935 or dex:HWD60_13890 or mkn:MKAN_08175 or mkn:MKAN_18175 or mkn:MKAN_29055 or sdf:ACG33_12435 | -
Beta-Methylcrotonyl-Coa Carboxylase | ATP + H2CO3 + Dimethylacryloyl-CoA → 3-Methylglutaconyl-CoA + ADP + Phosphate + H+ | cytosol | 6.4.1.4 | pbf:CFX0092_A2467 or mkn:MKAN_05625 | -
(2S,3S)-3-hydroxy-2-methylbutanoyl-CoA:NAD+ oxidoreductase | 2-methyl-3-hydroxy-butyryl-CoA + NAD ⇌ 2-Methylacetoacetyl-CoA + NADH + H+ | cytosol | 1.1.1.178, 1.1.1.35 | mkn:MKAN_09625 or vig:BKP57_16440 or bsj:UP17_03735 | -
Acetyl-Coa C-Acyltransferase | CoA + 2-Methylacetoacetyl-CoA ⇌ Acetyl-CoA + Propionyl-CoA | cytosol | 2.3.1.16, 2.3.1.9 | mkn:MKAN_21520 or mkn:MKAN_24925 or mkn:MKAN_07495 or mkn:MKAN_10280 or mkn:MKAN_09965 | -
Propionyl-Coa Carboxylase | ATP + Propionyl-CoA + H2CO3 → D-methylmalonyl-CoA + ADP + Phosphate + H+ | cytosol | 6.4.1.3 | mkn:MKAN_21050 or mkn:MKAN_03355 or cdh:CDB402_2049 or mkn:MKAN_05620 or mkn:MKAN_08890 or mkn:MKAN_21020 or rbm:TEF_07015 | -
Methylmalonyl-Coa Epimerase | L-methylmalonyl-CoA ⇌ D-methylmalonyl-CoA | cytosol | 5.1.99.1 | dmr:Deima_0643 or mkn:MKAN_06270 | -
Methylmalonate-Semialdehyde Dehydrogenase (Acylating) | NAD + CoA + (2S)-2-methyl-3-oxopropanoate ⇌ NADH + CO2 + Propionyl-CoA | cytosol | 1.2.1.27 | mkn:MKAN_19915 | -
(S)-3-Hydroxyisobutyryl-CoA hydro-lyase | Methacrylyl-CoA + H2O ⇌ (S)-3-Hydroxyisobutyryl-CoA | cytosol | 4.2.1.17 | mkn:MKAN_09625 or mkn:MKAN_09985 or mkn:MKAN_24845 or jaj:EKL02_06545 or mkn:MKAN_09930 or mkn:MKAN_23265 or mkn:MKAN_10100 or mkn:MKAN_00875 or mkn:MKAN_11570 or mkn:MKAN_11740 or mkn:MKAN_09340 or mxe:MYXE_17250 or mkn:MKAN_11935 or mkn:MKAN_08900 or mkn:MKAN_13990 or mkn:MKAN_25500 or mkn:MKAN_27170 or mli:MULP_01082 or mkn:MKAN_16625 or mkn:MKAN_07455 or mkn:MKAN_08170 or mkn:MKAN_19490 or mkn:MKAN_13465 or mkn:MKAN_19500 or mye:AB431_01850 or fal:FRAAL4766 or vbo:CKY39_28850 or mkn:MKAN_10305 or mkn:MKAN_16660 or mkn:MKAN_10935 or dex:HWD60_13890 or mkn:MKAN_08175 or mkn:MKAN_18175 or mkn:MKAN_29055 or sdf:ACG33_12435 | -
3-Hydroxy-2-methylpropanoate:NAD+ oxidoreductase | (2R)-3-hydroxy-2-methylpropanoate + NAD ⇌ (2S)-2-methyl-3-oxopropanoate + NADH + H+ | cytosol | 1.1.1.31, 1.1.1.35 | mkn:MKAN_09625 or mkn:MKAN_19905 or blut:EW640_11700 or mbo:BQ2027_MB0793 | -
Unsaturated Acyl-Coa Hydratase | 2-methyl-3-hydroxy-butyryl-CoA ⇌ Tiglyl-CoA + H2O | cytosol | 4.2.1.17 | mkn:MKAN_09625 or mkn:MKAN_09985 or mkn:MKAN_24845 or jaj:EKL02_06545 or mkn:MKAN_09930 or mkn:MKAN_23265 or mkn:MKAN_10100 or mkn:MKAN_00875 or mkn:MKAN_11570 or mkn:MKAN_11740 or mkn:MKAN_09340 or mxe:MYXE_17250 or mkn:MKAN_11935 or mkn:MKAN_08900 or mkn:MKAN_13990 or mkn:MKAN_25500 or mkn:MKAN_27170 or mli:MULP_01082 or mkn:MKAN_16625 or mkn:MKAN_07455 or mkn:MKAN_08170 or mkn:MKAN_19490 or mkn:MKAN_13465 or mkn:MKAN_19500 or mye:AB431_01850 or fal:FRAAL4766 or vbo:CKY39_28850 or mkn:MKAN_10305 or mkn:MKAN_16660 or mkn:MKAN_10935 or dex:HWD60_13890 or mkn:MKAN_08175 or mkn:MKAN_18175 or mkn:MKAN_29055 or sdf:ACG33_12435 | -
L-3-Amino-isobutanoate:2-oxoglutarate aminotransferase | L-3-Amino-isobutyrate + 2-Oxoglutarate ⇌ L-Glutamate + 3-Oxo-2-methylpropanoate | cytosol | 2.6.1.22 | mkn:MKAN_26160 | -
Valine Transaminase | L-Valine + 2-Oxoglutarate ⇌ L-Glutamate + 3-Methyl-2-oxobutanoate | cytosol | 2.6.1.42, 2.6.1.6 | mkn:MKAN_02965 | -
Isoleucine Transaminase | L-Isoleucine + 2-Oxoglutarate ⇌ L-Glutamate + 3MOP | cytosol | 2.6.1.42 | mkn:MKAN_02965 | -
BRANCHED-CHAINAMINOTRANSFERLEU-RXN | L-Leucine + 2-Oxoglutarate ⇌ L-Glutamate + 4MOP | cytosol | 2.6.1.42, 2.6.1.6, 2.6.1.67 | mkn:MKAN_02965 | -
3-methyl-2-oxobutanoate dehydrogenase, 4-Methyl-2-oxopentanoate transforming | 4MOP + TPP + H+ ⇌ 3-Methyl-1-hydroxybutyl-TPP + CO2 | cytosol | 1.2.4.4 | mrh:MycrhN_0137 or mdu:MDUV_29300 or sta:STHERM_c19760 or phm:PSMK_10410 or sfc:Spiaf_2502 | -
3-methyl-2-oxobutanoate dehydrogenase, 3-Methyl-2-oxopentanoate transforming | 3MOP + TPP + H+ ⇌ 2-Methyl-1-hydroxybutyl-TPP + CO2 | cytosol | 1.2.4.4 | mrh:MycrhN_0137 or mdu:MDUV_29300 or sta:STHERM_c19760 or phm:PSMK_10410 or sfc:Spiaf_2502 | -
3-methyl-2-oxobutanoate dehydrogenase | TPP + H+ + 3-Methyl-2-oxobutanoate ⇌ CO2 + 2-Methyl-1-hydroxypropyl-TPP | cytosol | 1.2.4.4 | mrh:MycrhN_0137 or mdu:MDUV_29300 or sta:STHERM_c19760 or phm:PSMK_10410 or sfc:Spiaf_2502 | -
3-methyl-2-oxobutanoate dehydrogenase, 2-Methyl-1-hydroxypropyl-ThPP transforming | 2-Methyl-1-hydroxypropyl-TPP + Lipoamide ⇌ TPP + S-(2-Methylpropionyl)-dihydrolipoamide | cytosol | 1.2.4.4 | mrh:MycrhN_0137 or mdu:MDUV_29300 or sta:STHERM_c19760 or phm:PSMK_10410 or sfc:Spiaf_2502 | -
(S)-Methylmalonate semialdehyde:NAD+ oxidoreductase | 3-Oxo-2-methylpropanoate + H2O + NAD ⇌ Methylmalonate + NADH + 2 H+ | cytosol | 1.2.1.3 | mkn:MKAN_09825 or mkn:MKAN_16665 or mkn:MKAN_16070 or mkn:MKAN_07165 or mkn:MKAN_11260 or mkn:MKAN_05790 or mkn:MKAN_07650 or mkn:MKAN_20970 | -
(R)-Methylmalonyl-Coa Coa-Carbonylmutase | L-methylmalonyl-CoA ⇌ Succinyl-CoA | cytosol | 5.4.99.2 | mkn:MKAN_27345 or mkn:MKAN_10415 or mkn:MKAN_27350 or mkn:MKAN_10410 | -

Genes: mkn:MKAN_04280, rpc:RPC_2197, psee:FRP1_20730, rpa:RPA1709, mkn:MKAN_10000, rpa:RPA1236, psey:GU243_03785, dit:C3V38_08715, mit:OCO_02270, cuh:BJN34_30970, rha:RHA1_ro10306, fre:Franean1_4497, gor:KTR9_2786, mtc:MT1719, mkn:MKAN_22250, mdu:MDUV_19660, cuh:BJN34_31060, mkn:MKAN_22350, mkn:MKAN_29050, mkn:MKAN_08880, mkn:MKAN_15900, reh:H16_B0722, mkn:MKAN_15015, btrm:SAMEA390648701313, mkn:MKAN_13895, bot:CIT37_18745, rpa:RPA1710, lbj:LBJ_2860, fal:FRAAL2621, mkn:MKAN_16700, mkn:MKAN_16105, mkn:MKAN_09925, rca:Rcas_1889, mtuc:J113_21320, rpe:RPE_3823, bpt:Bpet1211, mkn:MKAN_15265, mmi:MMAR_3982, rpt:Rpal_1908, eke:EK0264_09235, mkn:MKAN_09825, mkn:MKAN_16665, mkn:MKAN_16070, mkn:MKAN_07165, mkn:MKAN_11260, mkn:MKAN_05790, mkn:MKAN_07650, mkn:MKAN_20970, mkn:MKAN_09625, vig:BKP57_16440, bsj:UP17_03735, mkn:MKAN_09985, mkn:MKAN_24845, jaj:EKL02_06545, mkn:MKAN_09930, mkn:MKAN_23265, mkn:MKAN_10100, mkn:MKAN_00875, mkn:MKAN_11570, mkn:MKAN_11740, mkn:MKAN_09340, mxe:MYXE_17250, mkn:MKAN_11935, mkn:MKAN_08900, mkn:MKAN_13990, mkn:MKAN_25500, mkn:MKAN_27170, mli:MULP_01082, mkn:MKAN_16625, mkn:MKAN_07455, mkn:MKAN_08170, mkn:MKAN_19490, mkn:MKAN_13465, mkn:MKAN_19500, mye:AB431_01850, fal:FRAAL4766, vbo:CKY39_28850, mkn:MKAN_10305, mkn:MKAN_16660, mkn:MKAN_10935, dex:HWD60_13890, mkn:MKAN_08175, mkn:MKAN_18175, mkn:MKAN_29055, sdf:ACG33_12435, mkn:MKAN_19905, blut:EW640_11700, mbo:BQ2027_MB0793, mkn:MKAN_21050, mkn:MKAN_03355, cdh:CDB402_2049, mkn:MKAN_05620, mkn:MKAN_08890, mkn:MKAN_21020, rbm:TEF_07015, mkn:MKAN_21520, mkn:MKAN_24925, mkn:MKAN_07495, mkn:MKAN_10280, mkn:MKAN_09965, pbf:CFX0092_A2467, mkn:MKAN_05625, mkn:MKAN_26160, dmr:Deima_0643, mkn:MKAN_06270, mrh:MycrhN_0137, mdu:MDUV_29300, sta:STHERM_c19760, phm:PSMK_10410, sfc:Spiaf_2502, mkn:MKAN_19915, mkn:MKAN_27345, mkn:MKAN_10415, mkn:MKAN_27350, mkn:MKAN_10410, mkn:MKAN_02965